FAD biosynthesis in Lactobacillus johnsonii N6.2

Class: Cofactor biosynthesis. Proteins placed by automatic annotation (unreviewed entries).

Sub-pathway: FAD from FMN
Step 1 of 1: FAD synthase (EC 2.7.7.2); riboflavin kinase (EC 2.7.1.26). Genes: T285_03930 (A0A7D9N617)
  FMN + ATP + H(+) = FAD + diphosphate [RHEA:17237]
  riboflavin + ATP = FMN + ADP + H(+) [RHEA:14357]
